FAD biosynthesis in Aquimarina algicola

Class: Cofactor biosynthesis. Proteins placed by automatic annotation (unreviewed entries).

Sub-pathway: FAD from FMN
Step 1 of 1: FAD synthase (EC 2.7.7.2); riboflavin kinase (EC 2.7.1.26). Genes: FHK87_13395 (A0A504J5U0)
  FMN + ATP + H(+) = FAD + diphosphate [RHEA:17237]
  riboflavin + ATP = FMN + ADP + H(+) [RHEA:14357]
